Phospholipid metabolism in Methylophilales bacterium HTCC2181

Class: Lipid metabolism. Proteins placed by automatic annotation (unreviewed entries).

Member: acyl phosphate:glycerol-3-phosphate acyltransferase (EC 2.3.1.275). Genes: plsY (MB2181_01765, A0P5F0)
  an acyl phosphate + sn-glycerol 3-phosphate = a 1-acyl-sn-glycero-3-phosphate + phosphate [RHEA:34075]
Member: phosphate acyltransferase (EC 2.3.1.274). Genes: plsX (MB2181_04460, A0P6Y9)
  a fatty acyl-[ACP] + phosphate = an acyl phosphate + holo-[ACP] [RHEA:42292]
